Pathway: Cobalamin transport and metabolism - Rhizobium favelukesii
KEGG pathway rhl04980
Organism: Rhizobium favelukesii (Prokaryotes > Bacteria > Alphaproteobacteria > Rhizobium)
Projected from a reference pathway through KEGG orthologs, so not all of it need apply to this organism.
Class: Organismal Systems > Digestive system

[Interactions and regulation (reference wiring, genes placed by orthology)]
* LPU83_3808 [MMAB] activates Cob(II)alamin by binding.
* Cobamide coenzyme activates bhbA.

[Genes]
* LPU83_3808: hypothetical protein [K00798; EC 2.5.1.17]
* bhbA (LPU83_pLPU83d1821): Methylmalonyl-CoA mutase [K01847; EC 5.4.99.2]
* metH (LPU83_2790): 5-methyltetrahydrofolate-homocysteinemethyltransferase [K00548; EC 2.1.1.13]
